Organism: Spirodela polyrhiza
Source: MapMan bin assignment (PLAZA 5.0)

Genes assigned to this bin (2):
- Spipo2G0099300
- Spipo9G0020700

MapMan bin: Protein biosynthesis > ribosome biogenesis > small ribosomal subunit (SSU) > SSU proteome > component RPS3a
Identifier: 17.1.3.1.4
Parent bin: Protein biosynthesis > ribosome biogenesis > small ribosomal subunit (SSU) > SSU proteome
